A KEGG organism pathway
Organism: Vitreoscilla filiformis (Prokaryotes > Bacteria > Betaproteobacteria > Vitreoscilla)
The steps and any description are KEGG's general ones. This genome's genes are matched to them by orthology.

## Reactions
O-1-Alk-1-enyl-2-acyl-sn-glycero-3-phosphoethanolamine => 1-(1-Alkenyl)-sn-glycero-3-phosphoethanolamine. O-1-Alk-1-enyl-2-acyl-sn-glycero-3-phosphoethanolamine + H2O <=> 1-(1-Alkenyl)-sn-glycero-3-phosphoethanolamine + Carboxylate (R07379, EC 3.1.1.4). Catalysed by phospholipase A1/A2: VITFI_CDS3446.
1-Radyl-2-acyl-sn-glycero-3-phosphocholine => 1-Organyl-2-lyso-sn-glycero-3-phosphocholine. 1-Radyl-2-acyl-sn-glycero-3-phosphocholine + H2O <=> 1-Organyl-2-lyso-sn-glycero-3-phosphocholine + Carboxylate (R07387, EC 3.1.1.4). Catalysed by phospholipase A1/A2: VITFI_CDS3446.

This pathway is Ether lipid metabolism - Vitreoscilla filiformis.
KEGG pathway vff00565
Class: Metabolism > Lipid metabolism
